Propanoyl-CoA degradation in Edaphosphingomonas laterariae

Class: Metabolic intermediate metabolism. Proteins placed by automatic annotation (unreviewed entries).

Sub-pathway: succinyl-CoA from propanoyl-CoA
Step 1 of 3: propionyl-CoA carboxylase (EC 6.4.1.3). Genes: SAMN06295912_10992 (A0A239FME4)
  propanoyl-CoA + hydrogencarbonate + ATP = (S)-methylmalonyl-CoA + ADP + phosphate + H(+) [RHEA:23720]
